Pantothenate/CoA biosynthesis in Pseudobutyrivibrio xylanivorans MA3014

Genome GCF_008935055.1 (Clostridia); 7 of 13 orthologous groups present.

- PanB, Ketopantoate hydroxymethyltransferase (COG0413; EC 2.1.2.11): FXF36_RS06890 (WP_151623079.1, 294 aa)
  (6R)-5,10-methylene-5,6,7,8-tetrahydrofolate + 3-methyl-2-oxobutanoate + H2O = 2-dehydropantoate + (6S)-5,6,7,8-tetrahydrofolate
- PanD, Aspartate 1-decarboxylase (COG0853; EC 4.1.1.11): FXF36_RS06880 (WP_151623077.1, 129 aa)
  L-aspartate + H(+) = beta-alanine + CO2
- PanC, Pantothenate synthetase (pantoate--beta-alanine ligase, AMP-forming) (COG0414; EC 6.3.2.1): FXF36_RS06885 (WP_151623078.1, 281 aa)
  (R)-pantoate + beta-alanine + ATP = (R)-pantothenate + AMP + diphosphate + H(+)
- CoaA, Pantothenate kinase (COG1072; EC 2.7.1.33): FXF36_RS00810 (WP_151622016.1, 247 aa)
  (R)-pantothenate + ATP = (R)-4'-phosphopantothenate + ADP + H(+)
- CoaBC, Phosphopantothenoylcysteine synthetase (COG0452; EC 4.1.1.36;EC 6.3.2.5): FXF36_RS09185 (WP_151623469.1, 396 aa)
  N-[(R)-4-phosphopantothenoyl]-L-cysteine + H(+) = (R)-4'-phosphopantetheine + CO2; (R)-4'-phosphopantothenate + L-cysteine + CTP = N-[(R)-4-phosphopantothenoyl]-L-cysteine + CMP + diphosphate + H(+)
- CoaD, Phosphopantetheine adenylyltransferase (COG0669; EC 2.7.7.3): FXF36_RS12545 (WP_151624597.1, 162 aa)
  (R)-4'-phosphopantetheine + ATP + H(+) = 3'-dephospho-CoA + diphosphate
- CoaE, Dephospho-CoA kinase (COG0237; EC 2.7.1.24): FXF36_RS09790 (WP_151623615.1, 196 aa)
  3'-dephospho-CoA + ATP = ADP + CoA + H(+)
Not found in this genome: PanE (COG1893), GadA (COG0076), aPPS (COG1701), PanK (COG5146), PoK (COG1829), CAB4 (COG1019)
